Gut microbiome atlas model msp_0156: Methane metabolism
Organism: unclassified Parabacteroides (metagenomic species pangenome msp_0156)
11 reactions.
The model file names no subsystems; reactions are grouped by the subsystem or pathway that their identifiers have in BiGG, VMH, KEGG or MetaCyc, so a group may be only a fragment of its pathway.

- D-arabino-6-Phospho-hex-3-ulose <=> D-fructose-6-phosphate in the cytosol. rxn03644 (EC 5.-.-.-), no gene assigned.
- ATP + D-fructose-6-phosphate => ADP + D-fructose-1,6-bisphosphate in the cytosol. ATP:D-fructose-6-phosphate 1-phosphotransferase (EC 2.7.1.11), no gene assigned.
- H2O + D-fructose-1,6-bisphosphate => Phosphate + H+ + D-fructose-6-phosphate in the cytosol. D-Fructose-1,6-bisphosphate 1-phosphohydrolase (EC 3.1.3.11), no gene assigned.
- D-fructose-1,6-bisphosphate <=> Glycerone-phosphate + Glyceraldehyde3-phosphate in the cytosol. D-Fructose-1,6-bisphosphate D-glyceraldehyde-3-phosphate-lyase (EC 4.1.2.13), no gene assigned.
- H2O + (2R)-Phosphosulfolactate => Phosphate + H+ + (2R)-3-Sulfolactate in the cytosol. (R)-2-phospho-3-sulfolactate phosphohydrolase (EC 3.1.3.71), no gene assigned.
- NAD + S-(Hydroxymethyl)glutathione => NADH + H+ + S-Formylglutathione in the cytosol. S-(hydroxymethyl)glutathione dehydrogenase (EC 1.1.1.284), no gene assigned.
- H2O + S-Formylglutathione => GSH + Formate + H+ in the cytosol. S-Formylglutathione hydrolase (EC 3.1.2.12), no gene assigned.
- NADP + Formate => NADPH + CO2 in the cytosol. Formate:NADP+ oxidoreductase (EC 1.2.1.43), no gene assigned.
- H2O + Formylmethanofuran <=> Formate + Methanofuran in the cytosol. rxn07849 (EC 1.2.99.5), no gene assigned.
- Coenzyme F420 + H2 => Reduced coenzyme F420 in the cytosol. Hydrogen:(acceptor) oxidoreductase (EC 1.12.98.1), no gene assigned.
- H2O + CO + Oxidizedferredoxin <=> CO2 + 3 H+ + Reducedferredoxin in the cytosol. carbon-monoxide,water:ferredoxin oxidoreductase (EC 1.2.7.4), no gene assigned.